Pyridoxal phosphate biosynthesis in Georhizobium profundi WS11

Genome GCF_003952725.1 (Alphaproteobacteria); 6 of 8 orthologous groups present.

- PdxB, 4-phosphoerythronate dehydrogenase (COG1052; EC 1.1.1.290): D5400_RS01195 (WP_126006869.1, 334 aa), D5400_RS18480 (WP_126011534.1, 320 aa), D5400_RS19645 (WP_164527968.1, 326 aa)
- dxs, Deoxyxylulose-5-phosphate synthase (COG1154; EC 2.2.1.7): D5400_RS04850 (WP_126008213.1, 650 aa), D5400_RS17285 (WP_126011148.1, 644 aa)
- pdxA, 4-hydroxy-L-threonine phosphate dehydrogenase PdxA (COG1995; EC 1.1.1.262): D5400_RS15130 (WP_280987500.1, 337 aa), D5400_RS20200 (WP_126012135.1, 331 aa)
- pdxJ, Pyridoxine 5'-phosphate synthase PdxJ (COG0854; EC 2.6.99.2): D5400_RS08605 (WP_126009556.1, 248 aa)
- pdxK, Pyridoxal/pyridoxine/pyridoxamine kinase (COG2240; EC 2.7.1.35): D5400_RS02725 (WP_126007433.1, 294 aa)
- pdxH, Pyridoxine/pyridoxamine 5'-phosphate oxidase (COG0259; EC 1.4.3.5): D5400_RS17235 (WP_126011138.1, 206 aa)
Not found in this genome: SNZ1 (COG0214), SNZ2 (COG0311)
